Cell Envelope Biosynthesis in Buchnera aphidicola str APS Acyrthosiphon pisum
Subsystem of EMBL GEMs Buchnera aphidicola str APS Acyrthosiphon pisum, a genome-scale metabolic model of Buchnera aphidicola str APS Acyrthosiphon pisum. It holds 85 reactions and 19 genes.
The model file names no subsystems; reactions are grouped by the subsystem or pathway that their identifiers have in BiGG, VMH, KEGG or MetaCyc, so a group may be only a fragment of its pathway.

1. 3-oxoacyl-[acyl-carrier-protein] reductase (n-C4:0) (3OAR40), EC 1.1.1.100
   Acetoacetyl-ACP + H+ + Nicotinamide adenine dinucleotide phosphate - reduced <-> (3R)-3-Hydroxyacyl-[acyl-carrier protein] + Nicotinamide adenine dinucleotide phosphate  (cytosol)
   Genes: NP_240169.1

2. 3-hydroxyacyl-[acyl-carrier-protein] dehydratase (n-C4:0) (3HAD40), EC 4.2.1.58
   (3R)-3-Hydroxyacyl-[acyl-carrier protein] -> But-2-enoyl-[acyl-carrier protein] + H2O  (cytosol)
   Genes: NP_240066.1

3. Enoyl-[acyl-carrier-protein] reductase (NADH) (n-C4:0) (EAR40x), EC 2.3.1.-
   But-2-enoyl-[acyl-carrier protein] + H+ + Nicotinamide adenine dinucleotide - reduced -> Butyryl-ACP (n-C4:0ACP) + Nicotinamide adenine dinucleotide  (cytosol)
   Genes: NP_240089.1

4. 3-oxoacyl-[acyl-carrier-protein] synthase (n-C6:0) (3OAS60), EC 2.3.1.86
   Butyryl-ACP (n-C4:0ACP) + H+ + Malonyl-[acyl-carrier protein] -> 3-Oxohexanoyl-[acyl-carrier protein] + Acyl carrier protein + CO2  (cytosol)
   Genes: NP_239925.1

5. 3-oxoacyl-[acyl-carrier-protein] reductase (n-C6:0) (3OAR60), EC 2.3.1.86
   3-Oxohexanoyl-[acyl-carrier protein] + H+ + Nicotinamide adenine dinucleotide phosphate - reduced <-> (R)-3-Hydroxyhexanoyl-[acyl-carrier protein] + Nicotinamide adenine dinucleotide phosphate  (cytosol)
   Genes: NP_240169.1

6. 3-hydroxyacyl-[acyl-carrier-protein] dehydratase (n-C6:0) (3HAD60), EC 4.2.1.59
   (R)-3-Hydroxyhexanoyl-[acyl-carrier protein] -> H2O + Trans-Hex-2-enoyl-[acyl-carrier protein]  (cytosol)
   Genes: NP_240066.1

7. Enoyl-[acyl-carrier-protein] reductase (NADH) (n-C6:0) (EAR60x), EC 2.3.1.-
   H+ + Nicotinamide adenine dinucleotide - reduced + Trans-Hex-2-enoyl-[acyl-carrier protein] -> Hexanoyl-ACP (n-C6:0ACP) + Nicotinamide adenine dinucleotide  (cytosol)
   Genes: NP_240089.1

8. 3-oxoacyl-[acyl-carrier-protein] synthase (n-C8:0) (3OAS80), EC 2.3.1.86
   H+ + Hexanoyl-ACP (n-C6:0ACP) + Malonyl-[acyl-carrier protein] -> 3-Oxooctanoyl-[acyl-carrier protein] + Acyl carrier protein + CO2  (cytosol)
   Genes: NP_239925.1

9. 3-oxoacyl-[acyl-carrier-protein] reductase (n-C8:0) (3OAR80), EC 2.3.1.86
   3-Oxooctanoyl-[acyl-carrier protein] + H+ + Nicotinamide adenine dinucleotide phosphate - reduced <-> (R)-3-Hydroxyoctanoyl-[acyl-carrier protein] + Nicotinamide adenine dinucleotide phosphate  (cytosol)
   Genes: NP_240169.1

10. 3-hydroxyacyl-[acyl-carrier-protein] dehydratase (n-C8:0) (3HAD80), EC 4.2.1.59
   (R)-3-Hydroxyoctanoyl-[acyl-carrier protein] -> H2O + Trans-Oct-2-enoyl-[acyl-carrier protein]  (cytosol)
   Genes: NP_240066.1

11. Enoyl-[acyl-carrier-protein] reductase (NADH) (n-C8:0) (EAR80x), EC 2.3.1.-
   H+ + Nicotinamide adenine dinucleotide - reduced + Trans-Oct-2-enoyl-[acyl-carrier protein] -> Nicotinamide adenine dinucleotide + Octanoyl-ACP (n-C8:0ACP)  (cytosol)
   Genes: NP_240089.1

12. 3-oxoacyl-[acyl-carrier-protein] synthase (n-C10:0) (3OAS100), EC 2.3.1.86
   H+ + Malonyl-[acyl-carrier protein] + Octanoyl-ACP (n-C8:0ACP) -> 3-Oxodecanoyl-[acyl-carrier protein] + Acyl carrier protein + CO2  (cytosol)
   Genes: NP_239925.1

13. 3-oxoacyl-[acyl-carrier-protein] reductase (n-C10:0) (3OAR100), EC 2.3.1.86
   3-Oxodecanoyl-[acyl-carrier protein] + H+ + Nicotinamide adenine dinucleotide phosphate - reduced <-> (R)-3-Hydroxydecanoyl-[acyl-carrier protein] + Nicotinamide adenine dinucleotide phosphate  (cytosol)
   Genes: NP_240169.1

14. 3-hydroxyacyl-[acyl-carrier-protein] dehydratase (n-C10:0) (3HAD100), EC 4.2.1.59
   (R)-3-Hydroxydecanoyl-[acyl-carrier protein] -> H2O + Trans-Dec-2-enoyl-[acyl-carrier protein]  (cytosol)
   Genes: NP_240066.1

15. Enoyl-[acyl-carrier-protein] reductase (NADH) (n-C10:0) (EAR100x), EC 2.3.1.-
   H+ + Nicotinamide adenine dinucleotide - reduced + Trans-Dec-2-enoyl-[acyl-carrier protein] -> Decanoyl-ACP (n-C10:0ACP) + Nicotinamide adenine dinucleotide  (cytosol)
   Genes: NP_240089.1

16. 3-oxoacyl-[acyl-carrier-protein] synthase (n-C12:0) (3OAS120), EC 2.3.1.86
   Decanoyl-ACP (n-C10:0ACP) + H+ + Malonyl-[acyl-carrier protein] -> 3-Oxododecanoyl-[acyl-carrier protein] + Acyl carrier protein + CO2  (cytosol)
   Genes: NP_239925.1

17. 3-oxoacyl-[acyl-carrier-protein] reductase (n-C12:0) (3OAR120), EC 2.3.1.86
   3-Oxododecanoyl-[acyl-carrier protein] + H+ + Nicotinamide adenine dinucleotide phosphate - reduced <-> (R)-3-Hydroxydodecanoyl-[acyl-carrier protein] + Nicotinamide adenine dinucleotide phosphate  (cytosol)
   Genes: NP_240169.1

18. 3-hydroxyacyl-[acyl-carrier-protein] dehydratase (n-C12:0) (3HAD120), EC 4.2.1.59
   (R)-3-Hydroxydodecanoyl-[acyl-carrier protein] -> H2O + Trans-Dodec-2-enoyl-[acyl-carrier protein]  (cytosol)
   Genes: NP_240066.1

19. Enoyl-[acyl-carrier-protein] reductase (NADH) (n-C12:0) (EAR120x), EC 2.3.1.-
   H+ + Nicotinamide adenine dinucleotide - reduced + Trans-Dodec-2-enoyl-[acyl-carrier protein] -> Dodecanoyl-ACP (n-C12:0ACP) + Nicotinamide adenine dinucleotide  (cytosol)
   Genes: NP_240089.1

20. 3-oxoacyl-[acyl-carrier-protein] synthase (n-C14:0) (3OAS140), EC 2.3.1.86
   Dodecanoyl-ACP (n-C12:0ACP) + H+ + Malonyl-[acyl-carrier protein] -> 3-Oxotetradecanoyl-[acyl-carrier protein] + Acyl carrier protein + CO2  (cytosol)
   Genes: NP_239925.1

21. 3-oxoacyl-[acyl-carrier-protein] reductase (n-C14:0) (3OAR140), EC 2.3.1.86
   3-Oxotetradecanoyl-[acyl-carrier protein] + H+ + Nicotinamide adenine dinucleotide phosphate - reduced <-> (R)-3-Hydroxytetradecanoyl-[acyl-carrier protein] + Nicotinamide adenine dinucleotide phosphate  (cytosol)
   Genes: NP_240169.1

22. 3-hydroxyacyl-[acyl-carrier-protein] dehydratase (n-C14:0) (3HAD140), EC 4.2.1.59
   (R)-3-Hydroxytetradecanoyl-[acyl-carrier protein] -> H2O + Trans-Tetradec-2-enoyl-[acyl-carrier protein]  (cytosol)
   Genes: NP_240066.1

23. Enoyl-[acyl-carrier-protein] reductase (NADH) (n-C14:0) (EAR140x), EC 2.3.1.-
   H+ + Nicotinamide adenine dinucleotide - reduced + Trans-Tetradec-2-enoyl-[acyl-carrier protein] -> Myristoyl-ACP (n-C14:0ACP) + Nicotinamide adenine dinucleotide  (cytosol)
   Genes: NP_240089.1

24. 3-oxoacyl-[acyl-carrier-protein] synthase (n-C16:0) (3OAS160), EC 2.3.1.86
   H+ + Malonyl-[acyl-carrier protein] + Myristoyl-ACP (n-C14:0ACP) -> 3-Oxohexadecanoyl-[acyl-carrier protein] + Acyl carrier protein + CO2  (cytosol)
   Genes: NP_239925.1

25. 3-oxoacyl-[acyl-carrier-protein] reductase (n-C16:0) (3OAR160), EC 2.3.1.86
   3-Oxohexadecanoyl-[acyl-carrier protein] + H+ + Nicotinamide adenine dinucleotide phosphate - reduced <-> R-3-hydroxypalmitoyl-[acyl-carrier protein] + Nicotinamide adenine dinucleotide phosphate  (cytosol)
   Genes: NP_240169.1

26. 3-hydroxyacyl-[acyl-carrier-protein] dehydratase (n-C16:0) (3HAD160), EC 4.2.1.59
   R-3-hydroxypalmitoyl-[acyl-carrier protein] -> H2O + Trans-Hexadec-2-enoyl-[acyl-carrier protein]  (cytosol)
   Genes: NP_240066.1

27. Enoyl-[acyl-carrier-protein] reductase (NADH) (n-C16:0) (EAR160x), EC 1.3.1.9
   H+ + Nicotinamide adenine dinucleotide - reduced + Trans-Hexadec-2-enoyl-[acyl-carrier protein] -> Nicotinamide adenine dinucleotide + Palmitoyl-ACP (n-C16:0ACP)  (cytosol)
   Genes: NP_240089.1

28. 3-oxoacyl-[acyl-carrier-protein] synthase (n-C18:0) (3OAS180), EC 2.3.1.41
   H+ + Malonyl-[acyl-carrier protein] + Palmitoyl-ACP (n-C16:0ACP) -> 3-Oxooctadecanoyl-[acyl-carrier protein] + Acyl carrier protein + CO2  (cytosol)
   Genes: NP_239925.1

29. 3-oxoacyl-[acyl-carrier-protein] reductase (n-C18:0) (3OAR180), EC 1.1.1.100
   3-Oxooctadecanoyl-[acyl-carrier protein] + H+ + Nicotinamide adenine dinucleotide phosphate - reduced <-> (R)-3-Hydroxyoctadecanoyl-[acyl-carrier protein] + Nicotinamide adenine dinucleotide phosphate  (cytosol)
   Genes: NP_240169.1

30. 3-hydroxyacyl-[acyl-carrier-protein] dehydratase (n-C18:0) (3HAD180), EC 4.2.1.61
   (R)-3-Hydroxyoctadecanoyl-[acyl-carrier protein] -> H2O + Trans-octadec-2-enoyl-[acyl-carrier protein]  (cytosol)
   Genes: NP_240066.1

31. Enoyl-[acyl-carrier-protein] reductase (NADH) (n-C18:0) (EAR180x), EC 1.3.1.9
   H+ + Nicotinamide adenine dinucleotide - reduced + Trans-octadec-2-enoyl-[acyl-carrier protein] -> Nicotinamide adenine dinucleotide + Octadecanoyl-ACP (n-C18:0ACP)  (cytosol)
   Genes: NP_240089.1

32. Enoyl-[acyl-carrier-protein] reductase (NADPH) (n-C18:0) (EAR180y), EC 1.3.1.10
   H+ + Nicotinamide adenine dinucleotide phosphate - reduced + Trans-octadec-2-enoyl-[acyl-carrier protein] -> Nicotinamide adenine dinucleotide phosphate + Octadecanoyl-ACP (n-C18:0ACP)  (cytosol)
   Genes: NP_240089.1

33. Fatty-acyl-ACP hydrolase (FA160ACPHi), EC 3.1.2.14
   H2O + Palmitoyl-ACP (n-C16:0ACP) -> Acyl carrier protein + H+ + Hexadecanoate (n-C16:0)  (cytosol)

34. Enoyl-[acyl-carrier-protein] reductase (NADPH) (n-C16:0) (EAR160y), EC 1.3.1.10
   H+ + Nicotinamide adenine dinucleotide phosphate - reduced + Trans-Hexadec-2-enoyl-[acyl-carrier protein] -> Nicotinamide adenine dinucleotide phosphate + Palmitoyl-ACP (n-C16:0ACP)  (cytosol)
   Genes: NP_240089.1

35. Fatty-acyl-ACP hydrolase (FA140ACPHi), EC 3.1.2.14
   H2O + Myristoyl-ACP (n-C14:0ACP) -> Acyl carrier protein + H+ + Tetradecanoate (n-C14:0)  (cytosol)

36. Enoyl-[acyl-carrier-protein] reductase (NADPH) (n-C14:0) (EAR140y), EC 2.3.1.86
   H+ + Nicotinamide adenine dinucleotide phosphate - reduced + Trans-Tetradec-2-enoyl-[acyl-carrier protein] -> Myristoyl-ACP (n-C14:0ACP) + Nicotinamide adenine dinucleotide phosphate  (cytosol)
   Genes: NP_240089.1

37. Enoyl-[acyl-carrier-protein] reductase (NADPH) (n-C12:0) (EAR120y), EC 2.3.1.86
   H+ + Nicotinamide adenine dinucleotide phosphate - reduced + Trans-Dodec-2-enoyl-[acyl-carrier protein] -> Dodecanoyl-ACP (n-C12:0ACP) + Nicotinamide adenine dinucleotide phosphate  (cytosol)
   Genes: NP_240089.1

38. Enoyl-[acyl-carrier-protein] reductase (NADPH) (n-C10:0) (EAR100y), EC 2.3.1.86
   H+ + Nicotinamide adenine dinucleotide phosphate - reduced + Trans-Dec-2-enoyl-[acyl-carrier protein] -> Decanoyl-ACP (n-C10:0ACP) + Nicotinamide adenine dinucleotide phosphate  (cytosol)
   Genes: NP_240089.1

39. Trans-2-decenoyl-ACP isomerase (T2DECAI)
   Trans-Dec-2-enoyl-[acyl-carrier protein] <-> Cis-dec-3-enoyl-[acyl-carrier protein] (n-C10:1)  (cytosol)

40. 3-oxoacyl-[acyl-carrier-protein] synthase (n-C12:1) (3OAS121), EC 2.3.1.41
   Cis-dec-3-enoyl-[acyl-carrier protein] (n-C10:1) + H+ + Malonyl-[acyl-carrier protein] -> 3-oxo-cis-dodec-5-enoyl-[acyl-carrier protein] + Acyl carrier protein + CO2  (cytosol)
   Genes: NP_239925.1

41. 3-oxoacyl-[acyl-carrier-protein] reductase (n-C12:1) (3OAR121), EC 1.1.1.100
   3-oxo-cis-dodec-5-enoyl-[acyl-carrier protein] + H+ + Nicotinamide adenine dinucleotide phosphate - reduced -> (R)-3-hydroxy-cis-dodec-5-enoyl-[acyl-carrier protein] + Nicotinamide adenine dinucleotide phosphate  (cytosol)
   Genes: NP_240169.1

42. 3-hydroxyacyl-[acyl-carrier-protein] dehydratase (n-C12:1) (3HAD121), EC 4.2.1.61
   (R)-3-hydroxy-cis-dodec-5-enoyl-[acyl-carrier protein] -> H2O + Trans-3-cis-5-dodecenoyl-[acyl-carrier protein]  (cytosol)
   Genes: NP_240066.1

43. Enoyl-[acyl-carrier-protein] reductase (NADH) (n-C12:1) (EAR121x), EC 1.3.1.9
   H+ + Nicotinamide adenine dinucleotide - reduced + Trans-3-cis-5-dodecenoyl-[acyl-carrier protein] -> Cis-dodec-5-enoyl-[acyl-carrier protein] (n-C12:1) + Nicotinamide adenine dinucleotide  (cytosol)
   Genes: NP_240089.1

44. 3-oxoacyl-[acyl-carrier-protein] synthase (n-C14:1) (3OAS141), EC 2.3.1.41
   Cis-dodec-5-enoyl-[acyl-carrier protein] (n-C12:1) + H+ + Malonyl-[acyl-carrier protein] -> 3-oxo-cis-myristol-7-eoyl-[acyl-carrier protein] + Acyl carrier protein + CO2  (cytosol)
   Genes: NP_239925.1

45. 3-oxoacyl-[acyl-carrier-protein] reductase (n-C14:1) (3OAR141), EC 1.1.1.100
   3-oxo-cis-myristol-7-eoyl-[acyl-carrier protein] + H+ + Nicotinamide adenine dinucleotide phosphate - reduced -> (R)-3-hydroxy-cis-myristol-7-eoyl-[acyl-carrier protein] + Nicotinamide adenine dinucleotide phosphate  (cytosol)
   Genes: NP_240169.1

46. 3-hydroxyacyl-[acyl-carrier-protein] dehydratase (n-C14:1) (3HAD141), EC 4.2.1.61
   (R)-3-hydroxy-cis-myristol-7-eoyl-[acyl-carrier protein] -> H2O + Trans-3-cis-7-myristoleoyl-[acyl-carrier protein]  (cytosol)
   Genes: NP_240066.1

47. Enoyl-[acyl-carrier-protein] reductase (NADH) (n-C14:1) (EAR141x), EC 1.3.1.9
   H+ + Nicotinamide adenine dinucleotide - reduced + Trans-3-cis-7-myristoleoyl-[acyl-carrier protein] -> Nicotinamide adenine dinucleotide + Cis-tetradec-7-enoyl-[acyl-carrier protein] (n-C14:1)  (cytosol)
   Genes: NP_240089.1

48. 3-oxoacyl-[acyl-carrier-protein] synthase (n-C16:1) (3OAS161), EC 2.3.1.41
   H+ + Malonyl-[acyl-carrier protein] + Cis-tetradec-7-enoyl-[acyl-carrier protein] (n-C14:1) -> 3-oxo-cis-palm-9-eoyl-[acyl-carrier protein] + Acyl carrier protein + CO2  (cytosol)
   Genes: NP_239925.1

49. 3-oxoacyl-[acyl-carrier-protein] reductase (n-C16:1) (3OAR161), EC 1.1.1.100
   3-oxo-cis-palm-9-eoyl-[acyl-carrier protein] + H+ + Nicotinamide adenine dinucleotide phosphate - reduced -> (R)-3-hydroxy-cis-palm-9-eoyl-[acyl-carrier protein] + Nicotinamide adenine dinucleotide phosphate  (cytosol)
   Genes: NP_240169.1

50. 3-hydroxyacyl-[acyl-carrier-protein] dehydratase (n-C16:1) (3HAD161), EC 4.2.1.61
   (R)-3-hydroxy-cis-palm-9-eoyl-[acyl-carrier protein] -> H2O + Trans-3-cis-9-palmitoleoyl-[acyl-carrier protein]  (cytosol)
   Genes: NP_240066.1

51. Enoyl-[acyl-carrier-protein] reductase (NADH) (n-C16:1) (EAR161x), EC 1.3.1.9
   H+ + Nicotinamide adenine dinucleotide - reduced + Trans-3-cis-9-palmitoleoyl-[acyl-carrier protein] -> Cis-hexadec-9-enoyl-[acyl-carrier protein] (n-C16:1) + Nicotinamide adenine dinucleotide  (cytosol)
   Genes: NP_240089.1

52. 3-oxoacyl-[acyl-carrier-protein] synthase (n-C18:1) (3OAS181), EC 2.3.1.179
   H+ + Cis-hexadec-9-enoyl-[acyl-carrier protein] (n-C16:1) + Malonyl-[acyl-carrier protein] -> 3-oxo-cis-vacc-11-enoyl-[acyl-carrier protein] + Acyl carrier protein + CO2  (cytosol)

53. 3-oxoacyl-[acyl-carrier-protein] reductase (n-C18:1) (3OAR181), EC 1.1.1.100
   3-oxo-cis-vacc-11-enoyl-[acyl-carrier protein] + H+ + Nicotinamide adenine dinucleotide phosphate - reduced -> (R)-3-hydroxy-cis-vacc-11-enoyl-[acyl-carrier protein] + Nicotinamide adenine dinucleotide phosphate  (cytosol)
   Genes: NP_240169.1

54. 3-hydroxyacyl-[acyl-carrier-protein] dehydratase (n-C18:1) (3HAD181), EC 4.2.1.61
   (R)-3-hydroxy-cis-vacc-11-enoyl-[acyl-carrier protein] -> H2O + Trans-3-cis-11-vacceoyl-[acyl-carrier protein]  (cytosol)
   Genes: NP_240066.1

55. Enoyl-[acyl-carrier-protein] reductase (NADH) (n-C18:1) (EAR181x), EC 1.3.1.9
   H+ + Nicotinamide adenine dinucleotide - reduced + Trans-3-cis-11-vacceoyl-[acyl-carrier protein] -> Nicotinamide adenine dinucleotide + Cis-octadec-11-enoyl-[acyl-carrier protein] (n-C18:1)  (cytosol)
   Genes: NP_240089.1

56. Enoyl-[acyl-carrier-protein] reductase (NADPH) (n-C18:1) (EAR181y), EC 1.3.1.10
   H+ + Nicotinamide adenine dinucleotide phosphate - reduced + Trans-3-cis-11-vacceoyl-[acyl-carrier protein] -> Nicotinamide adenine dinucleotide phosphate + Cis-octadec-11-enoyl-[acyl-carrier protein] (n-C18:1)  (cytosol)
   Genes: NP_240089.1

57. Enoyl-[acyl-carrier-protein] reductase (NADPH) (n-C16:1) (EAR161y), EC 1.3.1.10
   H+ + Nicotinamide adenine dinucleotide phosphate - reduced + Trans-3-cis-9-palmitoleoyl-[acyl-carrier protein] -> Cis-hexadec-9-enoyl-[acyl-carrier protein] (n-C16:1) + Nicotinamide adenine dinucleotide phosphate  (cytosol)
   Genes: NP_240089.1

58. Enoyl-[acyl-carrier-protein] reductase (NADPH) (n-C14:1) (EAR141y), EC 1.3.1.10
   H+ + Nicotinamide adenine dinucleotide phosphate - reduced + Trans-3-cis-7-myristoleoyl-[acyl-carrier protein] -> Nicotinamide adenine dinucleotide phosphate + Cis-tetradec-7-enoyl-[acyl-carrier protein] (n-C14:1)  (cytosol)
   Genes: NP_240089.1

59. Enoyl-[acyl-carrier-protein] reductase (NADPH) (n-C12:1) (EAR121y), EC 1.3.1.10
   H+ + Nicotinamide adenine dinucleotide phosphate - reduced + Trans-3-cis-5-dodecenoyl-[acyl-carrier protein] -> Cis-dodec-5-enoyl-[acyl-carrier protein] (n-C12:1) + Nicotinamide adenine dinucleotide phosphate  (cytosol)
   Genes: NP_240089.1

60. Enoyl-[acyl-carrier-protein] reductase (NADPH) (n-C8:0) (EAR80y), EC 2.3.1.86
   H+ + Nicotinamide adenine dinucleotide phosphate - reduced + Trans-Oct-2-enoyl-[acyl-carrier protein] -> Nicotinamide adenine dinucleotide phosphate + Octanoyl-ACP (n-C8:0ACP)  (cytosol)
   Genes: NP_240089.1

61. Enoyl-[acyl-carrier-protein] reductase (NADPH) (n-C6:0) (EAR60y), EC 2.3.1.86
   H+ + Nicotinamide adenine dinucleotide phosphate - reduced + Trans-Hex-2-enoyl-[acyl-carrier protein] -> Hexanoyl-ACP (n-C6:0ACP) + Nicotinamide adenine dinucleotide phosphate  (cytosol)
   Genes: NP_240089.1

62. Enoyl-[acyl-carrier-protein] reductase (NADPH) (n-C4:0) (EAR40y), EC 2.3.1.86
   But-2-enoyl-[acyl-carrier protein] + H+ + Nicotinamide adenine dinucleotide phosphate - reduced -> Butyryl-ACP (n-C4:0ACP) + Nicotinamide adenine dinucleotide phosphate  (cytosol)
   Genes: NP_240089.1

63. D-alanine-D-alanine ligase (reversible) (ALAALAr), EC 6.3.2.4
   2 D-Alanine + ATP <-> ADP + D-Alanyl-D-alanine + H+ + Phosphate  (cytosol)

64. UDP-N-acetylmuramoyl-L-alanyl-D-glutamyl-meso-2,6-diaminopimeloyl-D-alanyl-D-alanine synthetase (UGMDDS), EC 6.3.2.10
   D-Alanyl-D-alanine + ATP + UDP-N-acetylmuramoyl-L-alanyl-D-gamma-glutamyl-meso-2,6-diaminopimelate -> ADP + H+ + Phosphate + UDP-N-acetylmuramoyl-L-alanyl-D-glutamyl-meso-2,6-diaminopimeloyl-D-alanyl-D-alanine  (cytosol)
   Genes: NP_240050.1

65. Phospho-N-acetylmuramoyl-pentapeptide-transferase (meso-2,6-diaminopimelate) (PAPPT3), EC 2.7.8.13
   Undecaprenyl phosphate + UDP-N-acetylmuramoyl-L-alanyl-D-glutamyl-meso-2,6-diaminopimeloyl-D-alanyl-D-alanine -> Undecaprenyl-diphospho-N-acetylmuramoyl-L-alanyl-D-glutamyl-meso-2,6-diaminopimeloyl-D-alanyl-D-alanine + UMP  (cytosol)
   Genes: NP_240049.1

66. UDP-N-acetylglucosamine-N-acetylmuramyl-(pentapeptide)pyrophosphoryl-undecaprenol N-acetylglucosamine transferase (UAGPT3), EC 2.4.1.227
   UDP-N-acetyl-D-glucosamine + Undecaprenyl-diphospho-N-acetylmuramoyl-L-alanyl-D-glutamyl-meso-2,6-diaminopimeloyl-D-alanyl-D-alanine -> H+ + Undecaprenyl-diphospho-N-acetylmuramoyl-(N-acetylglucosamine)-L-ala-D-glu-meso-2,6-diaminopimeloyl-D-ala-D-ala + UDP  (cytosol)
   Genes: NP_240046.1

67. Fatty-acid-CoA thioesterase (hexanoate) (FACOAE60)
   H2O + Hexanoyl-CoA (n-C6:0CoA) -> Coenzyme A + H+ + Hexanoate (n-C6:0)  (cytosol)

68. Fatty-acid-CoA ligase (tetradecenoate transport via vectoral Co-A coupling) (FACOAL141t2pp)
   ATP [cytosol] + Coenzyme A [cytosol] + H+ [periplasm] + Tetradecenoate (n-C14:1) [periplasm] -> AMP [cytosol] + H+ [cytosol] + Diphosphate [cytosol] + Tetradecenoyl-CoA (n-C14:1CoA) [cytosol]

69. Fatty-acid-CoA thioesterase (tetradecenoate) (FACOAE141)
   H2O + Tetradecenoyl-CoA (n-C14:1CoA) -> Coenzyme A + H+ + Tetradecenoate (n-C14:1)  (cytosol)

70. Fatty-acid-CoA ligase (hexadecanoate transport via vectoral Co-A coupling) (FACOAL160t2pp)
   ATP [cytosol] + Coenzyme A [cytosol] + H+ [periplasm] + Hexadecanoate (n-C16:0) [periplasm] -> AMP [cytosol] + H+ [cytosol] + Palmitoyl-CoA (n-C16:0CoA) [cytosol] + Diphosphate [cytosol]

71. Fatty-acid-CoA thioesterase (hexadecanoate) (FACOAE160), EC 3.1.2.22
   H2O + Palmitoyl-CoA (n-C16:0CoA) -> Coenzyme A + H+ + Hexadecanoate (n-C16:0)  (cytosol)
   Genes: NP_240098.1

72. Fatty-acid-CoA ligase (hexadecenoate transport via vectoral Co-A coupling) (FACOAL161t2pp)
   ATP [cytosol] + Coenzyme A [cytosol] + H+ [periplasm] + Hexadecenoate (n-C16:1) [periplasm] -> AMP [cytosol] + H+ [cytosol] + Hexadecenoyl-CoA (n-C16:1CoA) [cytosol] + Diphosphate [cytosol]

73. Fatty-acid-CoA thioesterase (hexadecenoate) (FACOAE161)
   H2O + Hexadecenoyl-CoA (n-C16:1CoA) -> Coenzyme A + H+ + Hexadecenoate (n-C16:1)  (cytosol)
   Genes: NP_240098.1

74. Glucosamine-1-phosphate N-acetyltransferase (G1PACT), EC 2.3.1.157
   Acetyl-CoA + D-Glucosamine 1-phosphate -> N-Acetyl-D-glucosamine 1-phosphate + Coenzyme A + H+  (cytosol)
   Genes: NP_239868.1

75. UDP-N-acetylglucosamine diphosphorylase (UAGDP), EC 2.7.7.23
   N-Acetyl-D-glucosamine 1-phosphate + H+ + UTP -> Diphosphate + UDP-N-acetyl-D-glucosamine  (cytosol)
   Genes: NP_239868.1

76. UDP-N-acetylglucosamine 1-carboxyvinyltransferase (UAGCVT), EC 2.5.1.7
   Phosphoenolpyruvate + UDP-N-acetyl-D-glucosamine -> Phosphate + UDP-N-acetyl-3-O-(1-carboxyvinyl)-D-glucosamine  (cytosol)
   Genes: NP_240203.1

77. UDP-N-acetylenolpyruvoylglucosamine reductase (UAPGR), EC 1.3.1.98
   H+ + Nicotinamide adenine dinucleotide phosphate - reduced + UDP-N-acetyl-3-O-(1-carboxyvinyl)-D-glucosamine -> Nicotinamide adenine dinucleotide phosphate + UDP-N-acetylmuramate  (cytosol)
   Genes: NP_239882.1

78. UDP-N-acetylmuramoyl-L-alanine synthetase (UAMAS), EC 6.3.2.8
   L-Alanine + ATP + UDP-N-acetylmuramate -> ADP + H+ + Phosphate + UDP-N-acetylmuramoyl-L-alanine  (cytosol)
   Genes: NP_240045.1

79. UDP-N-acetylmuramoyl-L-alanyl-D-glutamate synthetase (UAMAGS), EC 6.3.2.9
   ATP + D-Glutamate + UDP-N-acetylmuramoyl-L-alanine -> ADP + H+ + Phosphate + UDP-N-acetylmuramoyl-L-alanyl-D-glutamate  (cytosol)
   Genes: NP_240048.1

80. UDP-N-acetylmuramoyl-L-alanyl-D-glutamyl-meso-2,6-diaminopimelate synthetase (UAAGDS), EC 6.3.2.13
   Meso-2,6-Diaminoheptanedioate + ATP + UDP-N-acetylmuramoyl-L-alanyl-D-glutamate -> ADP + H+ + Phosphate + UDP-N-acetylmuramoyl-L-alanyl-D-gamma-glutamyl-meso-2,6-diaminopimelate  (cytosol)
   Genes: NP_240051.1

81. Glutamine-fructose-6-phosphate transaminase (GF6PTA), EC 2.6.1.16
   D-Fructose 6-phosphate + L-Glutamine -> D-Glucosamine 6-phosphate + L-Glutamate  (cytosol)
   Genes: NP_239867.2

82. Phosphoglucosamine mutase (PGAMT), EC 5.4.2.10
   D-Glucosamine 1-phosphate <-> D-Glucosamine 6-phosphate  (cytosol)
   Genes: NP_240198.1

83. Glutamate racemase (GLUR), EC 5.1.1.3
   D-Glutamate <-> L-Glutamate  (cytosol)
   Genes: NP_240360.1

84. Myo-inositol 1-phosphatase (MI1PP), EC 3.1.3.25
   H2O + 1D-myo-Inositol 1-phosphate -> Myo-Inositol + Phosphate  (cytosol)
   Genes: NP_240109.1

85. Undecaprenyl-diphosphatase (UDCPDP)
   H2O + Undecaprenyl diphosphate -> H+ + Phosphate + Undecaprenyl phosphate  (cytosol)
   Genes: NP_239899.1

Genes: NP_240066.1, NP_240169.1, NP_239925.1, NP_240089.1, NP_240098.1, NP_239868.1, NP_239867.2, NP_240360.1, NP_240109.1, NP_240049.1, NP_240198.1, NP_240051.1, NP_240203.1, NP_240046.1, NP_240048.1, NP_240045.1, NP_239882.1, NP_239899.1, NP_240050.1